Selenocysteinyl-tRNA(Sec) biosynthesis in Torulaspora globosa

Class: Aminoacyl-tRNA biosynthesis. Proteins placed by automatic annotation (unreviewed entries).

Other members. Genes: HG536_0C03210 (A0A7G3ZF66), HG537_0A06150 (A0A7H9HKL2), HG537_0D04100 (A0A7H9HSW7)
